Organism: Mus musculus (translated from human by orthology)

Regulation collected from pathway and interaction resources:
- Akt1 (RAC-alpha serine/threonine-protein kinase) inhibits [this gene product] [ACSN, HINT, HPRD, HPRD-phos, InnateDB, Kinexus, NCI-PID, PhosphoPoint, PhosphoSite, REACH, Reactome, SIGNOR, SPIKE, Sparser, dbPTM, iPTMnet, phosphoELM; PMID 10722653, 10949026, 11274345, 11715018, 11756412, 11923280, 12408816, 15169778, 15808505, 16697215, 17052453, 17277771, 17461779, 17517883, 17680028, 18000759, 18372248, 18570873, 18636226, 19143635, 19151919, 19568798, 19720745, 20138985, 20214616, 20398329, 20832730, 21157483, 9812896, 12524439, 17386266, 34941261, 14973226, 18669648, 19413330, 19651622, 20068231, 17081983, 11352916, 12820960, 12869586, 17329361, 17510057, 19446321, 23415227, 19690332]
- Mtor (Serine/threonine-protein kinase mTOR) inhibits [this gene product] [HINT, HPRD, InnateDB, PhosphoSite, REACH, SIGNOR, SPIKE, Sparser, Wang, iPTMnet, phosphoELM; PMID 17277771, 17517883, 17604271, 18030348, 18570873, 19114562, 19446321, 23953116, 29236692, 31601764, 35271311, 17386266, 26876939, 18372248, 28978182]
- Rheb (GTP-binding protein Rheb) activates [this gene product] [ACSN, NCI-PID, Wang; PMID 16636147, 17604271, 18466115, 19143635, 12820960, 12869586, 17277771, 17386266, 17510057, 19446321]
- Tsc2 inhibits [this gene product] [ACSN; PMID 14551205, 16636147, 17604271, 17680028, 17693255, 20146692]
- Akt3 (RAC-gamma serine/threonine-protein kinase) inhibits [this gene product] [ACSN, KEGG, Reactome, SPIKE; PMID 17277771, 17517883, 18372248, 17440074]
- Pim1 (Serine/threonine-protein kinase pim-1) acts on [this gene product] [InnateDB, REACH, Sparser, iPTMnet; PMID 19276681, 20352231, 27604488, 28978182]
- Pkm (Pyruvate kinase PKM) acts on [this gene product] [PhosphoSite, REACH, RLIMS-P, Sparser; PMID 26876154, 30283496]
- Dyrk3 (Dual specificity tyrosine-phosphorylation-regulated kinase 3) inhibits [this gene product] [HPRD, PhosphoSite, REACH, SIGNOR, Sparser, iPTMnet, phosphoELM; PMID 23415227]
- Signalling regulators without a cited paper, each acts on [this gene product]: Pdk1 [HPRD, PhosphoSite, phosphoELM]
- Signalling regulators without a cited paper, each activates [this gene product]: Prkaca [KEGG]
- Signalling regulators without a cited paper, each inhibits [this gene product]: Rraga, Rragb, Rragc, Rragd [Wang]
- Foxp3 (Forkhead box protein P3) regulates transcription of [this gene product] [HTRIdb; PMID 20554955]
- Hif1a (Hypoxia-inducible factor 1-alpha) regulates transcription of [this gene product] [HTRIdb; PMID 19828020]
- Phosphorylation at Ser184 by Mtor [PhosphoSite, REACH, SIGNOR, Sparser; PMID 17517883, 18372248, 26876939, 28978182]
- Phosphorylation at Ser203 by Pkm [PhosphoSite, REACH, RLIMS-P, Sparser; PMID 26876154, 30283496]; Mtor [HPRD, PhosphoSite, phosphoELM]
- Phosphorylation at Ser204 by Pkm [PhosphoSite, REACH, RLIMS-P, Sparser; PMID 26876154]
- Phosphorylation at Ser213 by Mtor [PhosphoSite, SIGNOR; PMID 18372248]
- Phosphorylation at Ser222 by Mtor [PhosphoSite, REACH, SIGNOR, Sparser; PMID 18372248, 26876939, 28978182]; Akt1 [KEA; PMID 18372248]
- Phosphorylation at Thr247 by Akt1 [HPRD, KEA, NCI-PID, PhosphoSite, REACH, Reactome, SIGNOR, Sparser, dbPTM; PMID 12524439, 14973226, 18669648, 19413330, 19651622, 20068231, 17081983, 11352916, 12820960, 12869586, 17277771, 17329361, 17386266, 17510057, 19446321, 23415227, 19690332]; Dyrk3 [PhosphoSite, REACH, SIGNOR, Sparser; PMID 23415227]; Akt2 [SIGNOR; PMID 12524439]
- Binding partners, no direction known: [this gene product] [HINT, Lit-BM-17; PMID 26578655]; Eif6 [HPRD, SPIKE; PMID 16169070]; Mlst8 [HINT, Wang; PMID 29236692]; Tcea2 [HPRD, InnateDB, SPIKE; PMID 16169070]; Ywhab [HINT, IntAct; PMID 18372248, 24255178, 33961781, 36931259]; Ywhag [HINT, HPRD; PMID 33961781, 35271311, 36931259, 15324660]; Ywhah [HINT, IntAct; PMID 12524439, 33961781, 35271311, 36931259]; Ywhaz [HINT, InnateDB, SPIKE; PMID 15161933, 35271311]

Target: Akt1s1
Identifier: Q9D1F4
Protein name: Proline-rich AKT1 substrate 1